Thiamine diphosphate biosynthesis in Wenzhouxiangella sediminis

Class: Cofactor biosynthesis. Proteins placed by automatic annotation (unreviewed entries).

Sub-pathway: thiamine diphosphate from thiamine phosphate
Step 1 of 1: thiamine-phosphate kinase (EC 2.7.4.16). Genes: thiL (DZC52_08130, A0A3E1K9Q7)
  thiamine phosphate + ATP = thiamine diphosphate + ADP [RHEA:15913]

Not placed at a step:
Member: tRNA uracil 4-sulfurtransferase (EC 2.8.1.4). Genes: thiI (DZC52_13105, A0A3E1K609)
  [ThiI sulfur-carrier protein]-S-sulfanyl-L-cysteine + a uridine in tRNA + 2 reduced [2Fe-2S]-[ferredoxin] + ATP + H(+) = [ThiI sulfur-carrier protein]-L-cysteine + a 4-thiouridine in tRNA + 2 oxidized [2Fe-2S]-[ferredoxin] + AMP + diphosphate [RHEA:24176]
  [ThiS sulfur-carrier protein]-C-terminal Gly-Gly-AMP + S-sulfanyl-L-cysteinyl-[cysteine desulfurase] + AH2 = [ThiS sulfur-carrier protein]-C-terminal-Gly-aminoethanethioate + L-cysteinyl-[cysteine desulfurase] + A + AMP + 2 H(+) [RHEA:43340]
